# Ether lipid metabolism - Phaeoacremonium minimum
KEGG pathway tmn00565
Organism: Phaeoacremonium minimum (Eukaryotes > Fungi > Ascomycetes > Sordariomycetes)
Genes are placed on KEGG's reference pathway by orthology. The organism may not use every step.
Class: Metabolism > Lipid metabolism

Reactions:
  O-1-Alk-1-enyl-2-acyl-sn-glycero-3-phosphoethanolamine => 1-(1-Alkenyl)-sn-glycero-3-phosphoethanolamine. O-1-Alk-1-enyl-2-acyl-sn-glycero-3-phosphoethanolamine + H2O <=> 1-(1-Alkenyl)-sn-glycero-3-phosphoethanolamine + Carboxylate (R07379, EC 3.1.1.4). Catalysed by TAG lipase / steryl ester hydrolase / phospholipase A2 / LPA acyltransferase: UCRPA7_2155; cytosolic phospholipase A2: UCRPA7_462.
  O-1-Alk-1-enyl-2-acyl-sn-glycero-3-phosphoethanolamine => 1-Alkenyl-2-acylglycerol. O-1-Alk-1-enyl-2-acyl-sn-glycero-3-phosphoethanolamine + H2O <=> 1-Alkenyl-2-acylglycerol + Ethanolamine phosphate (R07381, EC 3.1.4.3). Catalysed by phospholipase C: UCRPA7_5181, UCRPA7_7833.
  O-1-Alk-1-enyl-2-acyl-sn-glycero-3-phosphoethanolamine <=> 1-Alkenyl-2-acylglycerol. O-1-Alk-1-enyl-2-acyl-sn-glycero-3-phosphoethanolamine + CMP <=> 1-Alkenyl-2-acylglycerol + CDP-ethanolamine (R07384, EC 2.7.8.1). Catalysed by ethanolaminephosphotransferase: UCRPA7_3670, UCRPA7_5500.
  O-1-Alk-1-enyl-2-acyl-sn-glycero-3-phosphoethanolamine => 2-Acyl-1-(1-alkenyl)-sn-glycero-3-phosphate. O-1-Alk-1-enyl-2-acyl-sn-glycero-3-phosphoethanolamine + H2O <=> 2-Acyl-1-(1-alkenyl)-sn-glycero-3-phosphate + Ethanolamine (R07385, EC 3.1.4.4). Catalysed by phospholipase D1/2: UCRPA7_1019, UCRPA7_7050, UCRPA7_8087.
  2-Acetyl-1-alkyl-sn-glycero-3-phosphocholine => 1-Organyl-2-lyso-sn-glycero-3-phosphocholine. 2-Acetyl-1-alkyl-sn-glycero-3-phosphocholine + H2O <=> 1-Organyl-2-lyso-sn-glycero-3-phosphocholine + Acetate (R04452, EC 3.1.1.47). Catalysed by platelet-activating factor acetylhydrolase: UCRPA7_5872; platelet-activating factor acetylhydrolase IB subunit alpha: UCRPA7_8766.
  1-Organyl-2-lyso-sn-glycero-3-phosphocholine => 2-Acetyl-1-alkyl-sn-glycero-3-phosphocholine. Acetyl-CoA + 1-Organyl-2-lyso-sn-glycero-3-phosphocholine <=> CoA + 2-Acetyl-1-alkyl-sn-glycero-3-phosphocholine (R03437, EC 2.3.1.67). Catalysed by lysophospholipid acyltransferase: UCRPA7_1649.
  1-Radyl-2-acyl-sn-glycero-3-phosphocholine => 1-Organyl-2-lyso-sn-glycero-3-phosphocholine. 1-Radyl-2-acyl-sn-glycero-3-phosphocholine + H2O <=> 1-Organyl-2-lyso-sn-glycero-3-phosphocholine + Carboxylate (R07387, EC 3.1.1.4). Catalysed by TAG lipase / steryl ester hydrolase / phospholipase A2 / LPA acyltransferase: UCRPA7_2155; cytosolic phospholipase A2: UCRPA7_462.
  1-Alkyl-2-acylglycerol => 1-Alkyl-2-acylglycerophosphoethanolamine. CDP-ethanolamine + 1-Alkyl-2-acylglycerol <=> CMP + 1-Alkyl-2-acylglycerophosphoethanolamine (R06364, EC 2.7.8.1). Catalysed by ethanolaminephosphotransferase: UCRPA7_3670, UCRPA7_5500.
  O-Alkylglycerone phosphate => 1-Alkyl-sn-glycero-3-phosphate. 1-Alkyl-sn-glycero-3-phosphate + NADP+ <=> O-Alkylglycerone phosphate + NADPH + H+ (R04360, EC 1.1.1.101). Catalysed by 1-acylglycerone phosphate reductase: UCRPA7_1217, UCRPA7_2550, UCRPA7_3330.

Other genes on the map:
  UCRPA7_1838: putative phosphoesterase superfamily protein [K28319; EC 3.1.1.124]
  UCRPA7_8522: putative phosphoesterase superfamily protein [K28319; EC 3.1.1.124]
